Organism: Hordeum vulgare
Source: MapMan bin assignment (PLAZA 5.0)

Genes assigned to this bin (1):
- Horvu_MOREX_4H01G080700

MapMan bin: Chromatin organisation > post-translational histone modification > histone lysine methylation > COMPASS histone trimethylation complex > auxiliary component S2Lb
Identifier: 12.3.3.1.4
Parent bin: Chromatin organisation > post-translational histone modification > histone lysine methylation > COMPASS histone trimethylation complex
